Folate biosynthesis in Corynebacterium pseudokroppenstedtii
Subsystem of 2804917.10 (emmamglass/ProbioticsAndWomensHealth), a genome-scale metabolic model of Corynebacterium pseudokroppenstedtii. It holds 12 reactions and 13 genes.
The model file names no subsystems; reactions are grouped by the subsystem or pathway that their identifiers have in BiGG, VMH, KEGG or MetaCyc, so a group may be only a fragment of its pathway.
Gene identifiers with a prefix, such as rha:RHA1_ro06665, appear to be sequence matches in KEGG and can belong to other species.

1. Aminodeoxychorismate Synthase, EC 2.6.1.85
   L-Glutamine + Chorismate ⇌ ADC + L-Glutamate  (cytosol)
   Genes: rha:RHA1_ro06665 or acry:AC20117_02905 or ckp:ckrop_0121 or ckp:ckrop_0517

2. 7,8-dihydrofolate synthetase, EC 6.3.2.12, 6.3.2.17
   Dihydropteroate + ATP + L-Glutamate → ADP + Phosphate + H+ + Dihydrofolate  (cytosol)
   Genes: fba:FIC_00042 or ckp:ckrop_1366

3. Aminodeoxychorismate Lyase, EC 4.1.3.38
   ADC → Pyruvate + H+ + ABEE  (cytosol)
   Genes: ckp:ckrop_0388

4. (2-amino-4-hydroxy-7,8-dihydropteridin-6-yl)methyl-diphosphate:4-aminobenzoate 2-amino-4-hydroxydihydropteridine-6-methenyltransferase, EC 2.5.1.15
   ABEE + 2-Amino-4-hydroxy-6-hydroxymethyl-7-8-dihydropteridinediphosphate → PPi + Dihydropteroate  (cytosol)
   Genes: ckp:ckrop_0635 or ckp:ckrop_1649

5. 2-Amino-4-hydroxy-6-hydroxymethyl-7,8-dihydropteridine:4-, EC 2.5.1.15
   ABEE + 6-hydroxymethyl dihydropterin ⇌ H2O + Dihydropteroate  (cytosol)
   Genes: ckp:ckrop_0635 or ckp:ckrop_1649

6. Gtp 8,9-Hydrolase, EC 3.5.4.16
   H2O + GTP → Formamidopyrimidine nucleoside triphosphate + H+  (cytosol)
   Genes: ckp:ckrop_1650 or lhf:JCM16775_0489

7. Formamidopyrimidine Nucleoside Triphosphate Amidohydrolase, EC 3.5.4.16
   H2O + Formamidopyrimidine nucleoside triphosphate ⇌ 2,5-Diaminopyrimidine nucleoside triphosphate + Formate + H+  (cytosol)
   Genes: ckp:ckrop_1650 or lhf:JCM16775_0489

8. 2,5-Diaminopyrimidine Nucleoside Triphosphate Mutase, EC 3.5.4.16
   2,5-Diaminopyrimidine nucleoside triphosphate ⇌ 2,5-Diamino-6-(5'-triphosphoryl-3',4'-trihydroxy-2'-oxopentyl)- amino-4-oxopyrimidine  (cytosol)
   Genes: ckp:ckrop_1650 or lhf:JCM16775_0489

9. 2-Amino-4-Hydroxy-6-(Erythro-1,2,3-Trihydroxypropyl) Dihydropteridine Triphosphate Hydrolase, EC 3.5.4.16
   2,5-Diamino-6-(5'-triphosphoryl-3',4'-trihydroxy-2'-oxopentyl)- amino-4-oxopyrimidine → 7,8-Dihydroneopterin 3'-triphosphate + H2O  (cytosol)
   Genes: ckp:ckrop_1650 or lhf:JCM16775_0489

10. 2-Amino-4-Hydroxy-6-(Erythro-1,2,3-Trihydroxypropyl) Dihydropteridine Triphosphate Phosphohydrolase (Alkaline Optimum), EC 3.1.3.1
   3 H2O + 7,8-Dihydroneopterin 3'-triphosphate → 3 Phosphate + 2 H+ + Dihydroneopterin  (cytosol)
   Genes: ckp:ckrop_1799

11. Dihydroneopterin Aldolase, EC 4.1.2.25
   Dihydroneopterin ⇌ Glycolaldehyde + 6-hydroxymethyl dihydropterin  (cytosol)
   Genes: ckp:ckrop_1648

12. 2-amino-4-hydroxy-6-hydroxymethyldihydropteridine diphosphokinase, EC 2.7.6.3
   6-hydroxymethyl dihydropterin + ATP ⇌ 2-Amino-4-hydroxy-6-hydroxymethyl-7-8-dihydropteridinediphosphate + AMP + 2 H+  (cytosol)
   Genes: ckp:ckrop_1648